A KEGG organism pathway
Organism: Vibrio spartinae (Prokaryotes > Bacteria > other Gammaproteobacteria > Vibrio)
Genes are placed on KEGG's reference pathway by orthology. The organism may not use every step.

## Reaction sequence 1 (genes listed for only part of it)
(1) GTP => Formamidopyrimidine nucleoside triphosphate. GTP + H2O <=> Formamidopyrimidine nucleoside triphosphate (R00428, EC 3.5.4.16). Catalysed by GTP cyclohydrolase IA: folE (Vspart_04021).
(2) Formamidopyrimidine nucleoside triphosphate => 2,5-Diaminopyrimidine nucleoside triphosphate. Formamidopyrimidine nucleoside triphosphate + H2O <=> 2,5-Diaminopyrimidine nucleoside triphosphate + Formate (R05046, EC 3.5.4.16). Catalysed by GTP cyclohydrolase IA: folE.
(3) 2,5-Diaminopyrimidine nucleoside triphosphate <=> 2,5-Diamino-6-(5'-triphosphoryl-3',4'-trihydroxy-2'-oxopentyl)-amino-4-oxopyrimidine (R05048, EC 3.5.4.16). Catalysed by GTP cyclohydrolase IA: folE.
(4) 2,5-Diamino-6-(5'-triphosphoryl-3',4'-trihydroxy-2'-oxopentyl)-amino-4-oxopyrimidine => 7,8-Dihydroneopterin 3'-triphosphate. 7,8-Dihydroneopterin 3'-triphosphate + H2O <=> 2,5-Diamino-6-(5'-triphosphoryl-3',4'-trihydroxy-2'-oxopentyl)-amino-4-oxopyrimidine (R04639, EC 3.5.4.16). Catalysed by GTP cyclohydrolase IA: folE.
(5) 7,8-Dihydroneopterin 3'-triphosphate => Dihydroneopterin phosphate. 7,8-Dihydroneopterin 3'-triphosphate + H2O <=> Dihydroneopterin phosphate + Diphosphate (R04638, EC 3.6.1.67). Catalysed by dihydroneopterin triphosphate diphosphatase: Vspart_00461.
(6) Dihydroneopterin phosphate => 7,8-Dihydroneopterin. Reaction R04621. No gene is listed for this step.
- Alternative to steps 5-6: 7,8-Dihydroneopterin 3'-triphosphate => 7,8-Dihydroneopterin. 7,8-Dihydroneopterin 3'-triphosphate + 3 H2O <=> 7,8-Dihydroneopterin + 3 Orthophosphate (R04620, EC 3.1.3.1). Catalysed by alkaline phosphatase: phoA (Vspart_04427).
(7) 7,8-Dihydroneopterin => 6-(Hydroxymethyl)-7,8-dihydropterin. 7,8-Dihydroneopterin <=> Glycolaldehyde + 6-(Hydroxymethyl)-7,8-dihydropterin (R03504, EC 4.1.2.25). Catalysed by 7,8-dihydroneopterin aldolase/epimerase/oxygenase: folB (Vspart_02727).
(8) 6-(Hydroxymethyl)-7,8-dihydropterin => 6-Hydroxymethyl-7,8-dihydropterin diphosphate. ATP + 6-(Hydroxymethyl)-7,8-dihydropterin <=> AMP + 6-Hydroxymethyl-7,8-dihydropterin diphosphate (R03503, EC 2.7.6.3). Catalysed by 2-amino-4-hydroxy-6-hydroxymethyldihydropteridine diphosphokinase: folK_1 (Vspart_00584), folK_2 (Vspart_02726).
(9) From the product of step 7: 6-(Hydroxymethyl)-7,8-dihydropterin => Dihydropteroate. 6-(Hydroxymethyl)-7,8-dihydropterin + 4-Aminobenzoate <=> Dihydropteroate + H2O (R03066, EC 2.5.1.15). Catalysed by dihydropteroate synthase: folP (Vspart_00609).
(10) From the product of step 8: 6-Hydroxymethyl-7,8-dihydropterin diphosphate => Dihydropteroate. 6-Hydroxymethyl-7,8-dihydropterin diphosphate + 4-Aminobenzoate <=> Diphosphate + Dihydropteroate (R03067, EC 2.5.1.15). Catalysed by dihydropteroate synthase: folP.
(11) Dihydropteroate => Dihydrofolate. ATP + Dihydropteroate + L-Glutamate <=> ADP + Orthophosphate + Dihydrofolate (R02237, EC 6.3.2.12, 6.3.2.17). Catalysed by dihydrofolate synthase / folylpolyglutamate synthase: folC (Vspart_01001).
(12) Dihydrofolate <=> Tetrahydrofolate. Tetrahydrofolate + NAD+ <=> Dihydrofolate + NADH + H+ (R00936, EC 1.5.1.3). Catalysed by dihydrofolate reductase: dhfrIII (Vspart_02910). Alternatively: Tetrahydrofolate + NADP+ <=> Dihydrofolate + NADPH + H+ (R00939, EC 1.5.1.3). Catalysed by dihydrofolate reductase: dhfrIII.

## Reaction sequence 2
(1) GTP => Formamidopyrimidine nucleoside triphosphate. Reaction R00428 (folE), as in step 1 of reaction sequence 1.
(2) Formamidopyrimidine nucleoside triphosphate => 2,5-Diaminopyrimidine nucleoside triphosphate. Reaction R05046 (folE), as in step 2 of reaction sequence 1.
(3) 2,5-Diaminopyrimidine nucleoside triphosphate => 2,5-Diamino-6-(5'-triphosphoryl-3',4'-trihydroxy-2'-oxopentyl)-amino-4-oxopyrimidine. Reaction R05048 (folE), as in step 3 of reaction sequence 1.
(4) 2,5-Diamino-6-(5'-triphosphoryl-3',4'-trihydroxy-2'-oxopentyl)-amino-4-oxopyrimidine => 7,8-Dihydroneopterin 3'-triphosphate. Reaction R04639 (folE), as in step 4 of reaction sequence 1.
(5) 7,8-Dihydroneopterin 3'-triphosphate => 6-Carboxy-5,6,7,8-tetrahydropterin. 7,8-Dihydroneopterin 3'-triphosphate + H2O <=> 6-Carboxy-5,6,7,8-tetrahydropterin + Acetaldehyde + Triphosphate (R09959, EC 4.1.2.50). Catalysed by 6-pyruvoyltetrahydropterin/6-carboxytetrahydropterin synthase: queD (Vspart_01834).
(6) 6-Carboxy-5,6,7,8-tetrahydropterin => 7-Carboxy-7-carbaguanine. 6-Carboxy-5,6,7,8-tetrahydropterin <=> 7-Carboxy-7-carbaguanine + Ammonia (R10002, EC 4.3.99.3). Catalysed by 7-carboxy-7-deazaguanine synthase: queE (Vspart_01812).
(7) 7-Carboxy-7-carbaguanine => 7-Cyano-7-carbaguanine. 2 ATP + Ammonia + 7-Carboxy-7-carbaguanine <=> 2 AMP + 2 Diphosphate + 7-Cyano-7-carbaguanine (R09978, EC 6.3.4.20). Catalysed by 7-cyano-7-deazaguanine synthase: queC (Vspart_01811).
(8) 7-Cyano-7-carbaguanine => 7-Aminomethyl-7-carbaguanine. 7-Aminomethyl-7-carbaguanine + 2 NADP+ <=> 7-Cyano-7-carbaguanine + 2 NADPH + 2 H+ (R07605, EC 1.7.1.13). Catalysed by 7-cyano-7-deazaguanine reductase: queF_1 (Vspart_00940), queF_2 (Vspart_03323).

## Further reactions
- GTP => 2,5-Diamino-6-(5-phospho-D-ribosylamino)pyrimidin-4(3H)-one. GTP + 4 H2O <=> Formate + 2,5-Diamino-6-(5-phospho-D-ribosylamino)pyrimidin-4(3H)-one + 2 Orthophosphate (R00425, EC 3.5.4.25). Catalysed by GTP cyclohydrolase II: ribA (Vspart_01613); 3,4-dihydroxy 2-butanone 4-phosphate synthase / GTP cyclohydrolase II: ribBA (Vspart_02527).
- 7,8-Dihydroneopterin 3'-triphosphate => 6-Pyruvoyltetrahydropterin. 7,8-Dihydroneopterin 3'-triphosphate <=> 6-Pyruvoyltetrahydropterin + Triphosphate (R04286, EC 4.2.3.12). Catalysed by 6-pyruvoyltetrahydropterin/6-carboxytetrahydropterin synthase: queD.
- GTP => (8S)-3',8-Cyclo-7,8-dihydroguanosine 5'-triphosphate. GTP + S-Adenosyl-L-methionine + Reduced acceptor <=> (8S)-3',8-Cyclo-7,8-dihydroguanosine 5'-triphosphate + 5'-Deoxyadenosine + L-Methionine + Acceptor (R09394, EC 4.1.99.22). Catalysed by GTP 3',8-cyclase: moaA (Vspart_01045).
- (8S)-3',8-Cyclo-7,8-dihydroguanosine 5'-triphosphate => Precursor Z. (8S)-3',8-Cyclo-7,8-dihydroguanosine 5'-triphosphate + H2O <=> Precursor Z + Diphosphate (R11372, EC 4.6.1.17). Catalysed by cyclic pyranopterin monophosphate synthase: moaC (Vspart_01047).
- 7,8-Dihydroneopterin => 7,8-Dihydroxanthopterin. 7,8-Dihydroneopterin + Oxygen <=> 7,8-Dihydroxanthopterin + Formate + Glycolaldehyde (R11037, EC 1.13.11.81). Catalysed by 7,8-dihydroneopterin aldolase/epimerase/oxygenase: folB.
- 7,8-Dihydroneopterin <=> 7,8-Dihydromonapterin (R11073, EC 5.1.99.8). Catalysed by 7,8-dihydroneopterin aldolase/epimerase/oxygenase: folB.
- Dihydrofolate <=> Folate. Dihydrofolate + NAD+ <=> Folate + NADH + H+ (R02235, EC 1.5.1.3). Catalysed by dihydrofolate reductase: dhfrIII.
- Folate => Tetrahydrofolate. Tetrahydrofolate + 2 NAD+ <=> Folate + 2 NADH + 2 H+ (R00937, EC 1.5.1.3). Catalysed by dihydrofolate reductase: dhfrIII.
- Tetrahydrofolate <=> THF-L-glutamate. ATP + Tetrahydrofolate + L-Glutamate <=> ADP + Orthophosphate + THF-L-glutamate (R00942, EC 6.3.2.17). Catalysed by dihydrofolate synthase / folylpolyglutamate synthase: folC.
- Folate => Tetrahydrofolate. Tetrahydrofolate + 2 NADP+ <=> Folate + 2 NADPH + 2 H+ (R00940, EC 1.5.1.3). Catalysed by dihydrofolate reductase: dhfrIII.
- Dihydrofolate <=> Folate. Dihydrofolate + NADP+ <=> Folate + NADPH + H+ (R02236, EC 1.5.1.3). Catalysed by dihydrofolate reductase: dhfrIII.
- 7,8-Dihydrobiopterin => Tetrahydrobiopterin. Tetrahydrobiopterin + NADP+ <=> 7,8-Dihydrobiopterin + NADPH + H+ (R11765, EC 1.5.1.3). Catalysed by dihydrofolate reductase: dhfrIII.
- Chorismate => 4-Amino-4-deoxychorismate. Chorismate + L-Glutamine <=> 4-Amino-4-deoxychorismate + L-Glutamate (R01716, EC 2.6.1.85). Catalysed by para-aminobenzoate synthetase component II: trpG_1 (Vspart_00328); para-aminobenzoate synthetase component I: pabB (Vspart_01830).
- 4-Amino-4-deoxychorismate => 4-Aminobenzoate. 4-Amino-4-deoxychorismate <=> 4-Aminobenzoate + Pyruvate (R05553, EC 4.1.3.38). Catalysed by 4-amino-4-deoxychorismate lyase: pabC (Vspart_02223).
- THF-polyglutamate <=> THF-polyglutamate. ATP + THF-polyglutamate(n) + L-Glutamate <=> ADP + Orthophosphate + THF-polyglutamate(n+1) (R04241, EC 6.3.2.17). Catalysed by dihydrofolate synthase / folylpolyglutamate synthase: folC.

Name of this pathway: Folate biosynthesis - Vibrio spartinae
KEGG pathway vsr00790
Class: Metabolism > Metabolism of cofactors and vitamins

## Modules complete in this genome
- Tetrahydrofolate biosynthesis, GTP => THF (M00126)
- Molybdenum cofactor biosynthesis, GTP => molybdenum cofactor (M00880)
- PreQ1 biosynthesis, GTP => 7-Aminomethyl-7-deazaguanine (M00988)
